One subsystem of Gut microbiome atlas model msp_1381, a genome-scale metabolic model of Agathobaculum sp. Marseille-P4005 (metagenomic species pangenome msp_1381): 3 reactions.
The model file names no subsystems; reactions are grouped by the subsystem or pathway that their identifiers have in BiGG, VMH, KEGG or MetaCyc, so a group may be only a fragment of its pathway.

reaction | equation | compartment | EC | gene rule | PMID
myo-Inositol 1-phosphate phosphahydrolase | H2O + Inositol 1-phosphate -> Phosphate + H+ + L-Inositol | cytosol | 3.1.3.25 | - | -
myo-Inositol 4-phosphate phosphahydrolase | H2O + Inositol 4-phosphate -> Phosphate + H+ + L-Inositol | cytosol | 3.1.3.25 | - | -
2,4,6/3,5-Pentahydroxycyclohexanone hydro-lyase | 2-Inosose -> H2O + DKDI | cytosol | 4.2.1.44 | - | -

Subsystem: Inositol phosphate metabolism